AGORA2 Corynebacterium tuscaniense DNF00037: Cell wall biosynthesis
Organism: Corynebacterium tuscaniense DNF00037
50 reactions and 19 genes.

- N-Acetyl-beta-D-mannosaminyl-1,4-N-acetyl-D- glucosaminyldiphosphoundecaprenol + 45 CDPglycerol <=> 45 CMP + 45 H+ + Prenol-45n teichoic acid in the cytosol. CDP-glycerol polyglycerophosphate glycerophosphotransferase, no gene assigned.
- 45 D-alanine + 45 ATP + Prenol-45n teichoic acid => 45 AMP + 45 H2O + 45 Diphosphate + Prenol-45n teichoic acid-alanine substituted in the cytosol. D-alanine-polyphosphoribitol ligase, no gene assigned.
- Peptidoglycan polymer (n-1 subunits) + Prenol-45n teichoic acid-alanine substituted <=> glycerol teichoic acid (n=45), linked, D-ala substituted + Undecaprenyl phosphate in the cytosol. Teichoic acid D-alanine substituted export, no gene assigned.
- UDP-N-acetyl-alpha-D-glucosamine(2-) + Undecaprenyl phosphate => UMP + Undecaprenyl diphospho N-acetyl-glucosamine in the cytosol. UDP-N-acetylglucosamine:undecaprenylphosphate N-acetylglucosamine -1-phosphate transferase (EC 2.7.8.33), encoded by HMPREF2129_RS05380.
- H2O + 30 UDP-N-acetyl-D-galactosamine(2-) + 30 UDPglucose <=> minor teichoic acid (acetylgalactosamine glucose phosphate, n=30) + 30 UDP + 30 UMP in the cytosol. Minor teichoic acid synthesis (n=30), no gene assigned.
- UDP-N-acetylmuramoyl-L-alanyl-gamma-D-glutamyl-L-lysyl-D-alanyl-D-alanine + Undecaprenyl phosphate => Undecaprenyl-diphospho-N-acetylmuramoyl-L-alanyl-gamma-D-glutamyl-L-lysyl-D-alanyl-D-alanine + UMP in the cytosol. phospho-N-acetylmuramoyl-pentapeptide-transferase (gamma-glutamate) (EC 2.7.8.13), encoded by HMPREF2129_RS01025.
- Undecaprenyl-diphospho-N-acetylmuramoyl-L-alanyl-gamma-D-glutamyl-L-lysyl-D-alanyl-D-alanine + UDP-N-acetyl-alpha-D-glucosamine(2-) => H+ + Undecaprenyl-diphospho-N-acetylmuramoyl-(N-acetylglucosamine)-L-alanyl-gamma-D-glutamyl-L-lysyl-D-alanyl-D-alanine + UDP in the cytosol. UDP-N-acetylglucosamine-N-acetylmuramyl-(pentapeptide)pyrophosphoryl-undecaprenol N-acetylglucosamine transferase (EC 2.4.1.227), encoded by HMPREF2129_RS01010.
- ATP + Ammonium + Undecaprenyl-diphospho-N-acetylmuramoyl-(N-acetylglucosamine)-L-alanyl-gamma-D-glutamyl-L-lysyl-D-alanyl-D-alanine => ADP + H+ + phosphate + Undecaprenyl-diphospho-N-acetylmuramoyl-(N-acetylglucosamine)-L-alanyl-D-isoglutaminyl-L-lysyl-D-alanyl-D-alanine in the cytosol. glutamine synthetase (uaaGgla) (EC 6.3.1.2), encoded by HMPREF2129_RS01265 or HMPREF2129_RS09105.
- Undecaprenyl phosphate + UDP-N-acetylmuramoyl-L-alanyl-D-glutamyl-meso-2,6-diaminopimeloyl-D-alanyl-D-alanine => Undecaprenyl-diphospho-N-acetylmuramoyl-L-alanyl-D-glutamyl-meso-2,6-diaminopimeloyl-D-alanyl-D-alanine + UMP in the cytosol. phospho-N-acetylmuramoyl-pentapeptide-transferase (meso-2,6-diaminopimelate) (EC 2.7.8.13), encoded by HMPREF2129_RS01025.
- UDP-N-acetyl-alpha-D-glucosamine(2-) + Undecaprenyl-diphospho-N-acetylmuramoyl-L-alanyl-D-glutamyl-meso-2,6-diaminopimeloyl-D-alanyl-D-alanine => H+ + Undecaprenyl-diphospho-N-acetylmuramoyl-(N-acetylglucosamine)-L-ala-D-glu-meso-2,6-diaminopimeloyl-D-ala-D-ala + UDP in the cytosol. UDP-N-acetylglucosamine-N-acetylmuramyl-(pentapeptide)pyrophosphoryl-undecaprenol N-acetylglucosamine transferase (EC 2.4.1.227), encoded by HMPREF2129_RS01010.
- ATP + Ammonium + Undecaprenyl-diphospho-N-acetylmuramoyl-(N-acetylglucosamine)-L-ala-D-glu-meso-2,6-diaminopimeloyl-D-ala-D-ala => ADP + H+ + phosphate + Undecaprenyl-diphospho-N-acetylmuramoyl-(N-acetylglucosamine)-L-alanyl-D-glutaminyl-meso-2,6-diaminopimeloyl-D-alanyl-D-alanine in the cytosol. glutamine synthetase (uaagmda) (EC 6.3.1.2), encoded by HMPREF2129_RS01265 or HMPREF2129_RS09105.
- Peptidoglycan polymer (n-1 subunits) + H+ + Undecaprenyl-diphospho-N-acetylmuramoyl-(N-acetylglucosamine)-L-ala-D-glu-meso-2,6-diaminopimeloyl-D-ala-D-ala => Peptidoglycan polymer (n subunits) + CO2 + Undecaprenyl diphosphate in the cytosol. Peptidoglycan subunit synthesis, encoded by HMPREF2129_RS03475 or HMPREF2129_RS04705.
- H2O + Undecaprenyl diphosphate => H+ + phosphate + Undecaprenyl phosphate in the cytosol. undecaprenyl-diphosphatase (EC 3.6.1.27), encoded by HMPREF2129_RS03710.
- Peptidoglycan polymer (n-1 subunits) + Prenol-45n teichoic acid-glucose substituted <=> glycerol teichoic acid (n=45), linked, glucose substituted + Undecaprenyl phosphate in the cytosol. Teichoic acid glucose substituted export, no gene assigned.
- Peptidoglycan polymer (n-1 subunits) + Prenol-45n teichoic acid <=> glycerol teichoic acid (n=45), linked, unsubstituted + Undecaprenyl phosphate in the cytosol. Teichoic acid unsubstituted export, no gene assigned.
- Prenol-45n teichoic acid + 45 UDPglucose <=> 45 H+ + Prenol-45n teichoic acid-glucose substituted + 45 UDP in the cytosol. Polyglycerol-phosphate alpha-glucosyltransferase, encoded by HMPREF2129_RS01115.
- Acetyl-CoA + D-Glucosamine 1-phosphate => N-Acetyl-D-glucosamine 1-phosphate + CoA + H+ in the cytosol. glucosamine-1-phosphate N-acetyltransferase (EC 2.3.1.157), encoded by HMPREF2129_RS07050 and HMPREF2129_RS07050.
- ATP + Ammonium + Undecaprenyl-diphospho-N-acetylmuramoyl-(N-acetylglucosamine)-L-alanyl-D-glutamyl-L-lysyl-D-alanyl-D-alanine => ADP + H+ + phosphate + Undecaprenyl-diphospho-N-acetylmuramoyl-(N-acetylglucosamine)-L-alanyl-D-glutaminyl-L-lysyl-D-alanyl-D-alanine in the cytosol. glutamine synthetase (uaaAgld) (EC 6.3.1.2), encoded by HMPREF2129_RS09105 or HMPREF2129_RS01265.
- H2O + two disacharide linked murein units, pentapeptide crosslinked tetrapeptide (A2pm->D-ala) (middle of chain) <=> D-alanine + two disacharide linked murein units, tetrapeptide corsslinked tetrapeptide (A2pm->D-ala) (middle of chain) in the cytosol. murein D,D-carboxypeptidase (murein5px4p) (periplasm), encoded by HMPREF2129_RS07375 or HMPREF2129_RS01500.
- H2O + two linked disacharide pentapeptide and tetrapeptide murein units (uncrosslinked, middle of chain) <=> D-alanine + two linked disacharide tetrapeptide murein units (uncrosslinked, middle of chain) in the cytosol. murein D,D-carboxypeptidase (murein5p4p) (periplasm), encoded by HMPREF2129_RS01500 or HMPREF2129_RS07375.
- H2O + two disacharide linked murein units, tetrapeptide corsslinked tetrapeptide (A2pm->D-ala) (middle of chain) <=> two linked disacharide tetrapeptide murein units (uncrosslinked, middle of chain) in the cytosol. murein D,D-endopeptidase (murein4px4p) (periplasm), encoded by HMPREF2129_RS01500 or HMPREF2129_RS07375.
- H2O + three disacharide linked murein units (tetrapeptide crosslinked tetrapeptide (A2pm->D-ala) & tetrapeptide corsslinked tetrapepti... <Preview truncated at 128 characters> <=> three disacharide linked murein units (tetrapeptide crosslinked tetrapeptide (A2pm->D-ala), one uncrosslinked tetrapaptide) (mid... <Preview truncated at 128 characters> in the cytosol. murein D,D-endopeptidase (murein4px4px4p) (periplasm), encoded by HMPREF2129_RS07375 or HMPREF2129_RS01500.
- D-Glucosamine 1-phosphate <=> D-Glucosamine 6-phosphate in the cytosol. phosphoglucosamine mutase (EC 5.4.2.10), encoded by HMPREF2129_RS05690.
- dTDP-4-dehydro-6-deoxy-alpha-D-glucose(2-) => dTDP-4-dehydro-6-deoxy-L-mannose(2-) in the cytosol. DTDP-4-Dehydrorhamnose 3, 5-Epimerase (EC 5.1.3.13), encoded by HMPREF2129_RS03320.
- GDP-L-rhamnose + NADP+ <=> GDP-4-oxo-L-rhamnose + H+ + NADPH in the cytosol. dTDP-6-deoxy-L-mannose:NADP+ 4-oxidoreductase, encoded by HMPREF2129_RS03320.
- Myristoyllipoteichoic acid (n=24), linked, unsubstituted + 24 UDPglucose <=> 24 H+ + Myristoyllipoteichoic acid (n=24), linked, glucose substituted + 24 UDP in the cytosol. Myristoyl-lipoteichoic acid synthesis n=24 linked glucose substituted, encoded by HMPREF2129_RS01115.
- Palmitoyllipoteichoic acid (n=24), linked, unsubstituted + 24 UDPglucose <=> 24 H+ + Palmitoyllipoteichoic acid (n=24), linked, glucose substituted + 24 UDP in the cytosol. Palmitoyl-lipoteichoic acid synthesis n=24 linked glucose substituted, encoded by HMPREF2129_RS01115.
- Stearoyllipoteichoic acid (n=24), linked, unsubstituted + 24 UDPglucose <=> 24 H+ + Stearoyllipoteichoic acid (n=24), linked, glucose substituted + 24 UDP in the cytosol. Stearoyl-lipoteichoic acsd synthesis n=24 linked glucose substituted, encoded by HMPREF2129_RS01115.
- Anteisopentadecanoyllipoteichoic acid (n=24), linked, unsubstituted + 24 UDPglucose <=> Anteisopentadecanoyllipoteichoic acid (n=24), linked, glucose substituted + 24 H+ + 24 UDP in the cytosol. Anteisopentadecanoyl-lipoteichoic acid synthesis n=24 linked glucose substituted, encoded by HMPREF2129_RS01115.
- Anteisoheptadecanoyllipoteichoic acid (n=24), linked, unsubstituted + 24 UDPglucose <=> Anteisoheptadecanoyllipoteichoic acid (n=24), linked, glucose substituted + 24 H+ + 24 UDP in the cytosol. Anteisoheptadecanoyl-lipoteichoic acid synthesis n=24 linked glucose substituted, encoded by HMPREF2129_RS01115.
- Isotetradecanoyllipoteichoic acid (n=24), linked, unsubstituted + 24 UDPglucose <=> 24 H+ + Isotetradecanoyllipoteichoic acid (n=24), linked, glucose substituted + 24 UDP in the cytosol. Isotetradecanoyl-lipoteichoic acid synthesis n=24 linked glucose substituted, encoded by HMPREF2129_RS01115.
- Isopentadecanoyllipoteichoic acid (n=24), linked, unsubstituted + 24 UDPglucose <=> 24 H+ + Isopentadecanoyllipoteichoic acid (n=24), linked, glucose substituted + 24 UDP in the cytosol. Isopentadecanoyl-lipoteichoic acid synthesis n=24 linked glucose substituted, encoded by HMPREF2129_RS01115.
- Isohexadecanoyllipoteichoic acid (n=24), linked, unsubstituted + 24 UDPglucose <=> 24 H+ + Isohexadecanoyllipoteichoic acid (n=24), linked, glucose substituted + 24 UDP in the cytosol. Isohexadecanoyl-lipoteichoic acid synthesis n=24 linked glucose substituted, encoded by HMPREF2129_RS01115.
- Isoheptadecanoyllipoteichoic acid (n=24), linked, unsubstituted + 24 UDPglucose <=> 24 H+ + Isoheptadecanoyllipoteichoic acid (n=24), linked, glucose substituted + 24 UDP in the cytosol. Isoheptadecanoyl-lipoteichoic acid synthesis n=24 linked glucose substituted, encoded by HMPREF2129_RS01115.
- Myristoyllipoteichoic acid (n=24), linked, unsubstituted + 24 UDP-N-acetyl-alpha-D-glucosamine(2-) <=> 24 H+ + Myristoyllipoteichoic acid (n=24), linked, N-acetyl-D-glucosamine + 24 UDP in the cytosol. myristoyl-lipoteichoic acid synthesis (n=24), linked, N-acetylglucosamine substituted (EC 2.7.8.-), encoded by HMPREF2129_RS05380.
- Palmitoyllipoteichoic acid (n=24), linked, unsubstituted + 24 UDP-N-acetyl-alpha-D-glucosamine(2-) <=> 24 H+ + Palmitoyllipoteichoic acid (n=24), linked, N-acetyl-D-glucosamine + 24 UDP in the cytosol. palmitoyl-lipoteichoic acid synthesis (n=24), linked, N-acetylglucosamine substituted (EC 2.7.8.-), encoded by HMPREF2129_RS05380.
- Stearoyllipoteichoic acid (n=24), linked, unsubstituted + 24 UDP-N-acetyl-alpha-D-glucosamine(2-) <=> 24 H+ + Stearoyllipoteichoic acid (n=24), linked, N-acetyl-D-glucosamine + 24 UDP in the cytosol. stearoyl-lipoteichoic acid synthesis (n=24), linked, N-acetylglucosamine substituted (EC 2.7.8.-), encoded by HMPREF2129_RS05380.
- Anteisopentadecanoyllipoteichoic acid (n=24), linked, unsubstituted + 24 UDP-N-acetyl-alpha-D-glucosamine(2-) <=> Anteisopentadecanoyllipoteichoic acid (n=24), linked, N-acetyl-D-glucosamine + 24 H+ + 24 UDP in the cytosol. anteisopentadecanoyl-lipoteichoic acid synthesis (n=24), linked, N-acetylglucosamine substituted (EC 2.7.8.-), encoded by HMPREF2129_RS05380.
- Anteisoheptadecanoyllipoteichoic acid (n=24), linked, unsubstituted + 24 UDP-N-acetyl-alpha-D-glucosamine(2-) <=> Anteisoheptadecanoyllipoteichoic acid (n=24), linked, N-acetyl-D-glucosamine + 24 H+ + 24 UDP in the cytosol. anteisoheptadecanoyl-lipoteichoic acid synthesis (n=24), linked, N-acetylglucosamine substituted (EC 2.7.8.-), encoded by HMPREF2129_RS05380.
- Isotetradecanoyllipoteichoic acid (n=24), linked, unsubstituted + 24 UDP-N-acetyl-alpha-D-glucosamine(2-) <=> 24 H+ + Isotetradecanoyllipoteichoic acid (n=24), linked, N-acetyl-D-glucosamine + 24 UDP in the cytosol. isotetradecanoyl-lipoteichoic acid synthesis (n=24), linked, N-acetylglucosamine substituted (EC 2.7.8.-), encoded by HMPREF2129_RS05380.
- Isopentadecanoyllipoteichoic acid (n=24), linked, unsubstituted + 24 UDP-N-acetyl-alpha-D-glucosamine(2-) <=> 24 H+ + Isopentadecanoyllipoteichoic acid (n=24), linked, N-acetyl-D-glucosamine + 24 UDP in the cytosol. isopentadecanoyl-lipoteichoic acid synthesis (n=24), linked, N-acetylglucosamine substituted (EC 2.7.8.-), encoded by HMPREF2129_RS05380.
- Isohexadecanoyllipoteichoic acid (n=24), linked, unsubstituted + 24 UDP-N-acetyl-alpha-D-glucosamine(2-) <=> 24 H+ + Isohexadecanoyllipoteichoic acid (n=24), linked, N-acetyl-D-glucosamine + 24 UDP in the cytosol. isohexadecanoyl-lipoteichoic acid synthesis (n=24), linked, N-acetylglucosamine substituted (EC 2.7.8.-), encoded by HMPREF2129_RS05380.
- Isoheptadecanoyllipoteichoic acid (n=24), linked, unsubstituted + 24 UDP-N-acetyl-alpha-D-glucosamine(2-) <=> 24 H+ + Isoheptadecanoyllipoteichoic acid (n=24), linked, N-acetyl-D-glucosamine + 24 UDP in the cytosol. isoheptadecanoyl-lipoteichoic acid synthesis (n=24), linked, N-acetylglucosamine substituted (EC 2.7.8.-), encoded by HMPREF2129_RS05380.
- D-Alanyl-D-alanine + ATP + UDP-N-acetylmuramoyl-L-alanyl-gamma-D-glutamyl-L-lysine <=> ADP + H+ + phosphate + UDP-N-acetylmuramoyl-L-alanyl-gamma-D-glutamyl-L-lysyl-D-alanyl-D-alanine in the cytosol. UDP-N-acetylmuramoyl-L-alanyl-D-glutamyl-L-lysine:alanyl-D-alanine, encoded by HMPREF2129_RS01030.
- H+ + NADPH + UDP-N-acetyl-3-O-(1-carboxyvinyl)-D-glucosamine => NADP+ + UDP-N-acetylmuramate in the cytosol. UDP-N-acetylenolpyruvoylglucosamine reductase (EC 1.1.1.158), encoded by HMPREF2129_RS03215.
- L-alanine + ATP + UDP-N-acetylmuramate => ADP + H+ + phosphate + UDP-N-acetylmuramoyl-L-alanine in the cytosol. UDP-N-acetylmuramoyl-L-alanine synthetase (EC 6.3.2.8), encoded by HMPREF2129_RS01005.
- ATP + D-Glutamate + UDP-N-acetylmuramoyl-L-alanine => ADP + H+ + phosphate + UDP-N-acetylmuramoyl-L-alanyl-D-glutamate in the cytosol. UDP-N-acetylmuramoyl-L-alanyl-D-glutamate synthetase (EC 6.3.2.9), encoded by HMPREF2129_RS01020.
- meso-2,6-Diaminoheptanedioate + ATP + UDP-N-acetylmuramoyl-L-alanyl-D-glutamate => ADP + H+ + phosphate + UDP-N-acetylmuramoyl-L-alanyl-D-gamma-glutamyl-meso-2,6-diaminopimelate in the cytosol. UDP-N-acetylmuramoyl-L-alanyl-D-glutamyl-meso-2,6-diaminopimelate synthetase (EC 6.3.2.13), encoded by HMPREF2129_RS01035.
- D-Alanyl-D-alanine + ATP + UDP-N-acetylmuramoyl-L-alanyl-D-gamma-glutamyl-meso-2,6-diaminopimelate => ADP + H+ + phosphate + UDP-N-acetylmuramoyl-L-alanyl-D-glutamyl-meso-2,6-diaminopimeloyl-D-alanyl-D-alanine in the cytosol. UDP-N-acetylmuramoyl-L-alanyl-D-glutamyl-meso-2,6-diaminopimeloyl-D-alanyl-D-alanine synthetase (EC 6.3.2.15), encoded by HMPREF2129_RS01030.
- Farnesyl diphosphate + 8 Isopentenyl diphosphate => 8 Diphosphate + Undecaprenyl diphosphate in the cytosol. Undecaprenyl diphosphate synthase (EC 2.5.1.31), no gene assigned.

Genes: HMPREF2129_RS05380, HMPREF2129_RS07050, HMPREF2129_RS09105, HMPREF2129_RS01265, HMPREF2129_RS07375, HMPREF2129_RS01500, HMPREF2129_RS01025, HMPREF2129_RS03475, HMPREF2129_RS04705, HMPREF2129_RS05690, HMPREF2129_RS01115, HMPREF2129_RS03320, HMPREF2129_RS01035, HMPREF2129_RS01030, HMPREF2129_RS01010, HMPREF2129_RS01020, HMPREF2129_RS01005, HMPREF2129_RS03215, HMPREF2129_RS03710